# Biosynthesis of various plant secondary metabolites - Brucella melitensis bv. 1 16M
KEGG pathway bmel00999
Organism: Brucella melitensis bv. 1 16M (Prokaryotes > Bacteria > Alphaproteobacteria > Brucella)
The steps and any description are KEGG's general ones. This genome's genes are matched to them by orthology.
Class: Metabolism > Biosynthesis of other secondary metabolites

## Reactions
  L-Methionine => S-Adenosyl-L-methionine. Orthophosphate + Diphosphate + S-Adenosyl-L-methionine <=> ATP + L-Methionine + H2O (R00177, EC 2.5.1.6). Catalysed by S-adenosylmethionine synthetase: metK (DK63_1520).
  3-Dehydroshikimate => 3,5-Dehydroshikimate. 3-Dehydroshikimate + NADP+ <=> 3,5-Dehydroshikimate + NADPH + H+ (R12885, EC 1.1.1.25). Catalysed by shikimate dehydrogenase: aroE (DK63_1436).
